Terpenoid biosynthesis in Westerdykella ornata

Class: Secondary metabolite biosynthesis. Proteins placed by automatic annotation (unreviewed entries).

Member: 4-hydroxybenzoate polyprenyltransferase (EC 2.5.1.39). Genes: EI97DRAFT_430729 (A0A6A6JV49)
  an all-trans-polyprenyl diphosphate + 4-hydroxybenzoate = a 4-hydroxy-3-(all-trans-polyprenyl)benzoate + diphosphate [RHEA:44504]
